miR-17-5p/20-5p/93-5p/106-5p (seed AAAGUGC)
Mus musculus, TargetScanHuman 8.0

Members: mmu-miR-106a-5p CAAAGUGCUAACAGUGCAGGUAG; mmu-miR-106b-5p UAAAGUGCUGACAGUGCAGAU; mmu-miR-17-5p CAAAGUGCUUACAGUGCAGGUAG; mmu-miR-20a-5p UAAAGUGCUUAUAGUGCAGGUAG; mmu-miR-20b-5p CAAAGUGCUCAUAGUGCAGGUAG; mmu-miR-6383 UAAAGUGCUGUGUCACGGACA; mmu-miR-93-5p CAAAGUGCUGUUCGUGCAGGUAG

Method: default predictions from seed matches in 3' UTRs; a lower score predicts stronger repression; sites lie in this species' sequence aligned to the human 3' UTR, and genes are matched by the human symbol

Cumulative weighted context++ score -0.4 or lower (84):
- Ankrd52 (ankyrin repeat domain 52)
- Arhgap12 (Rho GTPase activating protein 12)
- Arid4b (AT-rich interaction domain 4B)
- Atg16l1 (autophagy related 16 like 1)
- Btbd10 (BTB domain containing 10)
- Btg3 (BTG anti-proliferation factor 3)
- C11orf30
- C1orf63
- C7orf43
- Camk2n1 (calcium/calmodulin-dependent protein kinase II inhibitor 1)
- Camk2n2 (calcium/calmodulin-dependent protein kinase II inhibitor 2)
- Cd69 (CD69 antigen)
- Cdc37l1 (cell division cycle 37-like 1)
- Clip4 (CAP-GLY domain containing linker protein family, member 4)
- Cnot7 (CCR4-NOT transcription complex, subunit 7)
- Crot (carnitine O-octanoyltransferase)
- Crybg3 (beta-gamma crystallin domain containing 3)
- Ddhd1 (DDHD domain containing 1)
- Dennd10 (DENN domain containing 10)
- Derl2 (Der1-like domain family, member 2)
- E2f5 (E2F transcription factor 5)
- Egln3 (egl-9 family hypoxia-inducible factor 3)
- Elk3 (ETS transcription factor ELK3)
- Enpp5 (ectonucleotide pyrophosphatase/phosphodiesterase 5)
- Entrep2 (endosomal transmembrane epsin interactor 2)
- Epha4 (Eph receptor A4)
- Ezh1 (enhancer of zeste 1 polycomb repressive complex 2 subunit)
- Fbxl5 (F-box and leucine-rich repeat protein 5)
- Fcho2 (FCH domain only 2)
- Ficd (FIC domain containing)
- Fjx1 (four jointed box 1)
- Gpr6 (G protein-coupled receptor 6)
- Il25 (interleukin 25)
- Irf9 (interferon regulatory factor 9)
- Kif23 (kinesin family member 23)
- Kpna6 (karyopherin subunit alpha 6)
- Laptm4a (lysosomal-associated protein transmembrane 4A)
- Lpgat1 (lysophosphatidylglycerol acyltransferase 1)
- Map3k2 (mitogen-activated protein kinase kinase kinase 2)
- Marchf4 (membrane associated ring-CH-type finger 4)
- Mfap3l (microfibrillar-associated protein 3-like)
- Myh14 (myosin, heavy polypeptide 14)
- Myt1l (myelin transcription factor 1-like)
- Nabp1 (nucleic acid binding protein 1)
- Nanos1 (nanos C2HC-type zinc finger 1)
- Nkiras1 (NFKB inhibitor interacting Ras-like protein 1)
- Nploc4 (NPL4 homolog, ubiquitin recognition factor)
- Nr4a3 (nuclear receptor subfamily 4, group A, member 3)
- Nup35 (nucleoporin 35)
- Osm (oncostatin M)
- Pbx3 (pre B cell leukemia homeobox 3)
- Pdcd1lg2 (programmed cell death 1 ligand 2)
- Pfkp (phosphofructokinase, platelet)
- Pfn2 (profilin 2)
- Plekha3 (pleckstrin homology domain containing A3)
- Ppp3r1 (protein phosphatase 3, regulatory subunit B, alpha isoform (calcineurin B, type I))
- Prr15 (proline rich 15)
- Prrg1 (proline rich Gla (G-carboxyglutamic acid) 1)
- Pthlh (parathyroid hormone-like peptide)
- Pxk (PX domain containing serine/threonine kinase)
- Rab22a (RAB22A, member RAS oncogene family)
- Rasl11b (RAS-like, family 11, member B)
- Rgma (repulsive guidance molecule family member A)
- Rhoc (ras homolog family member C)
- Sema4b (sema domain, immunoglobulin domain (Ig), transmembrane domain (TM) and short cytoplasmic domain, (semaphorin) 4B)
- Slc25a40 (solute carrier family 25, member 40)
- Slc41a1 (solute carrier family 41, member 1)
- Slitrk3 (SLIT and NTRK-like family, member 3)
- Tgfbr2 (transforming growth factor, beta receptor II)
- Trim3 (tripartite motif-containing 3)
- Trpv6 (transient receptor potential cation channel, subfamily V, member 6)
- Ugdh (UDP-glucose dehydrogenase)
- Uri1 (URI1, prefoldin-like chaperone)
- Vldlr (very low density lipoprotein receptor)
- Vsx1 (visual system homeobox 1)
- Zbtb18 (zinc finger and BTB domain containing 18)
- Zbtb7a (zinc finger and BTB domain containing 7a)
- Zdhhc1 (zinc finger, DHHC domain containing 1)
- Zfand4 (zinc finger, AN1-type domain 4)
- Zfp367 (zinc finger protein 367)
- Zfp661 (zinc finger protein 661)
- Zfp800 (zinc finger protein 800)
- ZNF597
- Znfx1 (zinc finger, NFX1-type containing 1)

Score from -0.4 to -0.2 (408):
6430548M08Rik, Abhd2, Abhd5, Acer2, Adam9, Agfg2, Aktip, Ankfy1, Ano6, Apcdd1, Arhgap1, Arhgef10, Arhgef11, Arhgef18, Arhgef28, Arl4c, Atad2, Ate1, Atg2a, Atxn1l, Bahd1, Bambi, Bbx, Bhlhe41, Bicd2,
Bmpr2, Bnip2, Brms1l, Btbd7, C16orf52, C2cd2, C3orf70, C6orf120, C7orf60, Cadm2, Cald1, Capn15, Cc2d1a, Ccdc71l, Ccnd1, Ccng1, Ccng2, Ccnt2, Cd274, Cdkn1a, Cenpo, Cep120, Cep57, Cep97, Chd9,
Chic1, Chrm2, Clock, Cmpk1, Cnot12, Cnot6l, Col17a1, Coro2b, Crim1, Crk, Cry2, Csgalnact1, Csnk1g1, Ctsa, Cxadr, Dazap2, Dcaf8, Dcun1d3, Ddhd2, Ddx5, Dgke, Dgkq, Dip2a, Dnajb9, Dnajc16,
Dpysl2, E2f1, Eeig1, Efcab14, Egr2, Eif4g2, Epha5, Epha7, Ephb4, Ereg, Eri1, Etv1, Fam117a, Fam13c, Fam219b, Fam222b, Fastk, Fat4, Fbxo39, Fem1c, Fgd5, Fgf4, Fnbp1l, Foxb1, Foxj2,
Foxj3, Foxl2, Foxq1, Frmd4a, Frmd6, Furin, Fxr1, Fyco1, Gab1, Gbf1, Gins1, Gnb5, Gpr137c, Gpr146, Gpr63, Habp4, Has2, Hbp1, Heca, Heg1, Hlf, Hmga2, Hmgb3, Hook3, Hps5,
Hs3st5, Htr2a, Ino80, Iqsec1, Itgb8, Itpripl2, Jak1, Jpt1, Kat2b, Kcnb1, Kcnj10, Kdm2a, KIAA0247, Kif5a, Kirrel1, Klf12, Klf6, Klhl15, Klhl2, Klhl20, Klhl28, Kmt2a, Kmt2b, Kmt2c, Kpna2,
L3mbtl3, Lama3, Lamp5, Lamtor1, Lcor, Ldlrap1, Lhx6, Lhx8, Lif, Lima1, Lin52, Lrch1, Lrrc55, Lypd6, Lzic, Maml1, Map3k11, Map3k12, Map3k3, Map3k5, Map3k8, Map3k9, Mapre1, Mapre3, Marchf8,
Mat2b, Med12l, Metap1, Mex3d, Mfn2, Micu1, Midn, Mier2, Mink1, MINOS1-NBL1, Mknk2, Mkrn1, Mmp24, Msl1, Mterf4, Mtf1, Mycn, Naa30, Nbea, Nbl1, Nckap5, Nedd4l, Neurog1, Neurog2, Neurog3,
Nhlh1, Nkx3-2, Nkx6-1, Nol4, Npas2, Npat, Nr4a2, Nrbp1, Nrip3, Ntng1, Ormdl3, Osbpl5, Osr1, Otud1, Oxr1, Paf1, Pafah1b2, Pak5, Panx2, Pard6b, Parp6, Pcdha1, Pcdha10, Pcdha11, Pcdha12,
Pcdha2, Pcdha3, Pcdha4, Pcdha5, Pcdha6, Pcdha7, Pcdha8, Pcdha9, Pcdhac1, Pcdhac2, Pde3b, Pdgfra, Pex5l, Pfkfb3, Pgbd5, Pgp, Phf1, Phtf2, Pitpna, Pkd2, Plekha7, Plekhg5, Pls1, Pole3, Polr3g,
Pou6f1, Ppp1r15b, Ppp1r21, Ppp1r3b, Ppp2r2a, Ppp6c, Prr16, Psd, Pten, Ptpn21, Ptpn3, Ptpn4, Qki, Qtman, Rab11fip1, Rab12, Rab30, Rab8b, Rap2c, Rapgef4, Rapgefl1, Rasa1, Rassf2, Rb1, Rb1cc1,
Rbbp7, Rbl2, Rbms1, Rcan3, Reep3, Rest, Retreg2, Retreg3, Rgmb, Rgs4, Rlim, Rnf128, Rnf2, Rnf6, Rpa2, Rps6ka1, Rsbn1, Rufy2, Sacs, Samd12, Scamp2, Scamp5, Scn1a, Septin2, Serp1,
Sertad2, Sfmbt1, Sh3bp5, Sik1, Sinhcaf, Sirt7, Skor1, Slain2, Slc16a12, Slc16a6, Slc16a9, Slc17a7, Slc22a23, Slc24a2, Slc25a27, Slc29a2, Slc2a4, Slc6a5, Smad7, Smoc1, Smoc2, Snx12, Sobp, Socs6, Sos1,
Sowahc, Sp9, Spopl, Srcin1, Ss18l1, St6galnac3, St6galnac6, St8sia2, Stat3, Stc1, Stk38, Styx, Tafa1, Taok2, Tbc1d20, Tbc1d8b, Tbl1x, Thra, Timp2, Tmcc1, Tmcc3, Tmed8, Tmem123, Tmem127, Tmem168,
Tmem64, Tmub2, Tnfaip1, Tnfrsf21, Tnfsf11, Tnks2, Tob2, Topors, Tor1aip2, Tor1b, Trim37, Trip10, Trip11, Trp53inp2, Trpm3, Tsg101, Tshz3, Tsnax, Twf1, Txnip, Ube2w, Ube3c, Uevld, Ulk1, Unc80,
Unk, Unkl, Usp24, Usp3, Usp46, Usp53, Uxs1, Vangl1, Vash2, Vps26a, Wac, Wasf1, Wdr37, Wfs1, Xrn1, Yes1, Ypel2, Ypel4, Ythdf3, Zbtb37, Zbtb4, Zbtb43, Zc3h12c, Zfp148, Zfp217,
Zfp385a, Zfp512b, Zfp827, Zfp91, Zfpm2, Zhx2, ZNF25, Znrf1

Score weaker than -0.2, or not scored (582):
Aak1, Abca1, Abcg4, Abi1, Abl2, Acbd5, Acin1, Acsl4, Actr1a, Acvr1b, Adamts5, Adcy2, Adipor2, Aff4, Afg1l, Ago1, Ago3, Ahctf1, Ahnak, Ahrr, Ajap1, Ajuba, Akap13, Akt3, AL163636.6,
Alg3, Alkbh5, Alx4, Ankib1, Ankrd13c, Ankrd17, Ankrd28, Ankrd33b, Ankrd50, Ankrd9, Ap3d1, Apbb2, App, Ar, Arap2, Arhgap26, Arhgap35, Arhgef3, Arhgef7, Arid4a, Arl4a, Arl5a, Armc8, Asf1a, Asxl2,
Asxl3, Atf7ip, Atg14, Atg7, Atl3, Atp2b2, Atxn1, Bcl11b, Bcl2l11, Bcl2l2, Bcl6, Bend4, Bicc1, Bid, Bmp2, Bmp2k, Bnc2, Btg1, Btg2, Bzw1, C14orf28, C15orf61, C16orf70, C16orf72, Cacul1,
Camta2, Cand1, Cbx8, Ccdc50, Ccnd2, Ccnj, Ccser2, Cd302, Cdh24, Cds1, Celf2, Celsr2, Cep170, Cers6, Cfl2, Chd2, Chd5, Cic, Col4a3, Col4a4, Cox20, Creb1, Creb5, Crebrf, Csf1,
Csnk1a1, Csrnp3, Ctdspl2, Cul3, CXorf56, Cyb561d1, Cyp26b1, Dab1, Dab2, Dcbld2, Dedd, Dennd5b, Dgkh, Dip2c, Dlgap2, Dmrta2, Dnajc27, Dnal1, Dnm2, Dpf3, Dpp3, Dpysl5, Dsg4, Dstyk, Dusp2,
Dusp8, Dync1li2, Dynlt5, Dyrk1a, Dyrk2, E2f2, E2f3, Eea1, Efnb1, Eif4h, Eif5a2, Eif5b, Elavl2, Elk4, Eloa, Epas1, Epgn, Erc1, Ero1b, Esco2, Etnk1, F2r, F3, Fam117b, Fam168a,
Fam199x, Fam3c, Fat2, Fbxl3, Fbxl4, Fbxo10, Fbxo21, Fbxo28, Fbxo41, Fgd1, Fgd4, Fhip2b, Fign, Flt1, Fmn1, Fmnl3, Fnbp1, Fnbp4, Fndc3a, Fndc3b, Fosl2, Foxa1, Foxn4, Frk, Frmpd4,
Frs2, Fsd1l, Fyn, Fzd3, Fzd4, Gabbr2, Gad2, Gan, Garem1, Gatad2b, Gcnt4, Gdf11, Get4, Ggcx, Gid4, Gigyf1, Ginm1, Glis3, Golga2, Gosr1, Gpc6, Gpr137b, Gpr37l1, Grhl2, GRIK1-AS2,
Grin2b, Gxylt1, Hdac4, Hif1a, Hmbox1, Hoxa2, Hs3st3a1, Hycc2, Igf2bp1, Igsf10, Ikzf4, Il17rd, Il1rapl1, Ino80d, Ints6, Ip6k1, Ipo7, Ipo9, Iqsec2, Irf1, Irf2bp2, Ism1, Ism2, Itch, Itfg1,
Itga4, Jag1, Jazf1, Josd1, Kazn, Kcnk10, Kcnmb3, Kcnrg, Kcns2, Kdm6b, KIAA0226, KIAA1147, KIAA1522, Kif26b, Kif3b, Klf10, Klf11, Klf3, Klf9, Kmt5b, Kpna3, Kpna4, Lancl3, Ldlr, Lhx4,
Lhx9, Limk1, Litaf, Lix1l, Lmo3, Lratd2, Lrig1, Lrp8, Luzp1, Ly75, LY75-CD302, Lyn, Lysmd3, M6pr, Malsu1, Map3k1, Map7, Mapk4, Marchf6, Mark4, Mast3, Mastl, Mbd5, Mbtps1, Mcf2l,
Mcl1, Mecp2, Med17, Mfn1, Mical3, Mier3, Mllt6, Morf4l1, Mospd2, Mpdz, Mtmr3, Mtss2, Mycl, Mylip, Mynn, Myo1d, Myo5b, Myo9a, Nacc2, Nagk, Nav2, Ncoa3, Ndel1, Nek9, Neto2,
Neurl1b, Neurod2, Nfat5, Nfib, Nfic, Nhs, Niban2, Nkx2-2, Npas3, Nr2c1, Nr2c2, Ntn1, Ntn4, Nufip2, Ocrl, Oga, Ostm1, Otud3, Otud4, Pacs2, Pafah1b1, Pak3, Palld, Pank3, Pcyt1b,
Pdlim5, Per1, Pgm2l1, Pgr, Phc3, Phf6, Phip, Phlpp2, Pik3r1, Pip4k2a, Pip4k2c, Pkd1, Pkia, Pkn2, Pknox1, Plag1, Plagl2, Plcb1, Plekha6, Plekhm1, Plekho2, Plxdc2, Plxna1, Polr1g, Pou6f2,
Ppara, Ppargc1b, Ppp2ca, Ppp6r2, Ppp6r3, Prdm12, Prdm6, Prex1, Prr12, Prr14l, Prrx1, Prune2, Ptbp1, Ptchd1, Ptgdr, Ptgfrn, Ptprd, Ptprj, Pura, Purb, Purg, Pxylp1, Rab10, Rab11fip4, Rab11fip5,
Rab5b, Rabep1, Rad21, Rapgef2, Rarb, Rasa2, Rasd1, Rasgef1a, Rasgrf2, Rbfox1, Rbl1, Rbm15b, Rbms2, Rcor1, Reps2, Rerg, Rev3l, Rgl1, Rgs17, Rims2, Rnf13, Rnf150, Rnf217, Rnf38, Rnf4,
Rock2, Rora, Rorb, Rorc, Rps6ka3, Rps6ka4, Rps6ka5, Rragd, Rrm2, Rsrc2, Runx1, Rybp, S1pr1, Sall1, Sall3, Sar1b, Sash1, Satb1, Scn2a, Scn2b, Scrt2, Sema4g, Sema5a, Sema7a, Senp5,
Septin7, Sesn2, Sesn3, Sh2d4b, Sh3pxd2a, Shank2, Shc4, Shf, Shoc2, Shox2, Sik2, Sipa1l3, Ski, Skida1, Slc12a7, Slc1a2, Slc24a4, Slc25a10, Slc25a36, Slc30a1, Slc30a10, Slc30a3, Slc35f3, Slc36a1, Slc39a9,
Slc40a1, Slc49a4, Slc4a4, Slc4a7, Slc67a2, Slc6a9, Slc72a1, Smad5, Smad6, Smim14, Smtnl2, Sntb2, Snx16, Snx21, Socs7, Sorl1, Sox4, Sp1, Sp8, Spred1, Spry4, Spty2d1, Sqstm1, Srgap1, Srgap3,
Sri, Srpk2, Srsf12, Ssh1, Ssx2ip, St3gal1, St8sia3, Stox2, Strbp, Strip2, Stx6, Stxbp5, Suco, Sulf1, Sumf1, Syap1, Synm, Syt7, Sytl4, Tada2b, Tal1, Tanc1, Tanc2, Taok1, Tbc1d12,
Tbc1d2b, Tbc1d9, Tbcel, Tbx3, Tcf4, Tefm, Tenm1, Tent5c, Tet1, Tet2, Tet3, Tgfbrap1, Tgoln2, Thbs2, Tiam1, Tle4, Tlr4, Tmem131l, Tmem164, Tmem245, Tmem50b, Tnrc6a, Tnrc6b, Tnrc6c, Tns1,
Togaram1, Tppp, Trim36, Trim71, Troap, Trp53inp1, Trps1, Tsc22d2, Tslp, Tspan9, Tsr1, Ttc9, Tusc2, Txlna, U2surp, Ubc, Ube2j1, Ube2q2, Ube2ql1, Ubn2, Ubr5, Ubxn2b, Usp31, Usp32, USP6,
Vasp, Vegfa, Vti1a, Wdfy3, Wipf2, Wnk1, Wnk3, Wnt9b, Wwtr1, Xiap, Xrra1, Yod1, Zbtb20, Zbtb41, Zbtb44, Zbtb47, Zbtb6, Zc3h7b, Zdhhc8, Zdhhc9, Zfp365, Zfp532, Zfp618, Zfp652, Zfp664,
Zfp697, Zfp703, Zfp704, Zfyve26, Zfyve9, ZNF236, ZNF362
